# Glutathione metabolism - Paraburkholderia aromaticivorans
KEGG pathway parb00480
Organism: Paraburkholderia aromaticivorans (Prokaryotes > Bacteria > Betaproteobacteria > Paraburkholderia)
Genes are placed on KEGG's reference pathway by orthology. The organism may not use every step.
Class: Metabolism > Metabolism of other amino acids

[Glutathione biosynthesis, glutamate => glutathione (module M00118, complete in this genome)]
1) L-Glutamate => gamma-L-Glutamyl-L-cysteine. ATP + L-Glutamate + L-Cysteine <=> ADP + Orthophosphate + gamma-L-Glutamyl-L-cysteine (R00894, EC 6.3.2.2). Catalysed by glutamate---cysteine ligase: gshA (CJU94_03930), CJU94_05420; glutamate---cysteine ligase / carboxylate-amine ligase: CJU94_05540.
2) gamma-L-Glutamyl-L-cysteine => Glutathione. ATP + gamma-L-Glutamyl-L-cysteine + Glycine <=> ADP + Orthophosphate + Glutathione (R00497, EC 6.3.2.3). Catalysed by glutathione synthase: CJU94_03925.

[Further reactions]
  5-Oxoproline => L-Glutamate. ATP + 5-Oxoproline + 2 H2O <=> ADP + Orthophosphate + L-Glutamate (R00251, EC 3.5.2.9). Catalysed by 5-oxoprolinase (ATP-hydrolysing) subunit A: CJU94_06330; 5-oxoprolinase (ATP-hydrolysing) subunit B: CJU94_06340; 5-oxoprolinase (ATP-hydrolysing) subunit C: CJU94_06335.
  Glutathione => Glutathione disulfide. Hydrogen peroxide + 2 Glutathione <=> Glutathione disulfide + 2 H2O (R00274, EC 1.11.1.9). Catalysed by glutathione peroxidase: CJU94_12790.
  Glutathione => Cys-Gly + L-Glutamate. Glutathione + H2O <=> Cys-Gly + L-Glutamate (R00494, EC 3.4.19.13). Catalysed by gamma-glutamyltranspeptidase / glutathione hydrolase: ggt (CJU94_26280), ggt (CJU94_10820), ggt (CJU94_08385), CJU94_34480.
  Cys-Gly => Glycine + L-Cysteine. Cys-Gly + H2O <=> L-Cysteine + Glycine (R00899, EC 3.4.11.1, 3.4.11.2). Catalysed by leucyl aminopeptidase: CJU94_01365; aminopeptidase N: CJU94_09620, CJU94_22805.
  Glutathione + L-Amino acid => (5-L-Glutamyl)-L-amino acid + Cys-Gly. Glutathione + L-Amino acid <=> Cys-Gly + (5-L-Glutamyl)-L-amino acid (R01262, EC 2.3.2.2). Catalysed by gamma-glutamyltranspeptidase / glutathione hydrolase: ggt, CJU94_34480.
  RX + Glutathione => R-S-Glutathione. RX + Glutathione <=> Halide + R-S-Glutathione (R03522, EC 2.5.1.18). Catalysed by glutathione S-transferase: CJU94_08275, CJU94_17080, CJU94_38170, CJU94_20880, CJU94_14990, CJU94_27930, CJU94_01015, CJU94_13920, CJU94_18380, CJU94_22820, CJU94_06365, CJU94_06420, CJU94_29070, CJU94_14260, CJU94_21675, CJU94_34975.
  R-S-Glutathione => R-S-Cysteinylglycine + L-Glutamate. R-S-Glutathione + H2O <=> R-S-Cysteinylglycine + L-Glutamate (R03916, EC 2.3.2.2). Catalysed by gamma-glutamyltranspeptidase / glutathione hydrolase: ggt, CJU94_34480.
  R-S-Cysteinylglycine => S-Substituted L-cysteine + Glycine. R-S-Cysteinylglycine + H2O <=> S-Substituted L-cysteine + Glycine (R04951, EC 3.4.11.1, 3.4.11.2). Catalysed by leucyl aminopeptidase: CJU94_01365; aminopeptidase N: CJU94_09620, CJU94_22805.
  Glutathione <=> Cys-Gly + 5-Oxoproline (R11861, EC 4.3.2.7). Catalysed by glutathione-specific gamma-glutamylcyclotransferase: CJU94_08290.
  Glutathione => Glutathione disulfide. 2 Glutathione + ROOH <=> Glutathione disulfide + H2O + ROH (R12578, EC 1.11.1.27). Catalysed by glutaredoxin/glutathione-dependent peroxiredoxin: CJU94_07645.
  NADP+ => NADPH. Isocitrate + NADP+ <=> 2-Oxoglutarate + CO2 + NADPH + H+ (R00267, EC 1.1.1.42). Catalysed by isocitrate dehydrogenase: CJU94_09130, CJU94_26875.
  NADP+ => NADPH. 6-Phospho-D-gluconate + NADP+ <=> D-Ribulose 5-phosphate + CO2 + NADPH + H+ (R01528, EC 1.1.1.44). Catalysed by 6-phosphogluconate dehydrogenase: gnd (CJU94_22480), CJU94_32545.
  NADP+ => NADPH. beta-D-Glucose 6-phosphate + NADP+ <=> D-Glucono-1,5-lactone 6-phosphate + NADPH + H+ (R02736, EC 1.1.1.363, 1.1.1.49). Catalysed by glucose-6-phosphate 1-dehydrogenase: zwf (CJU94_20940), zwf (CJU94_01045), CJU94_28200.
  L-Ornithine => Putrescine. L-Ornithine <=> Putrescine + CO2 (R00670, EC 4.1.1.17). Catalysed by ornithine decarboxylase: CJU94_15520.
  Putrescine => Spermidine. S-Adenosylmethioninamine + Putrescine <=> 5'-Methylthioadenosine + Spermidine (R01920, EC 2.5.1.16). Catalysed by spermidine synthase: CJU94_07995, CJU94_33235, CJU94_33245, CJU94_33265, CJU94_14685.
  Cadaverine => Aminopropylcadaverine. S-Adenosylmethioninamine + Cadaverine <=> 5'-Methylthioadenosine + Aminopropylcadaverine (R08359, EC 2.5.1.16). Catalysed by spermidine synthase: CJU94_07995, CJU94_33235, CJU94_33245, CJU94_33265, CJU94_14685.

[Modules complete in this genome]
  Glutathione biosynthesis, glutamate => glutathione (M00118)
